Pathway: Flagellar assembly - Brenneria nigrifluens
KEGG pathway bng02040
Organism: Brenneria nigrifluens (Prokaryotes > Bacteria > Enterobacteria > Brenneria)
Genes are placed on KEGG's reference pathway by orthology. The organism may not use every step.
Class: Cellular Processes > Cell motility

## Genes
fliE (EH206_13445): flagellar hook-basal body complex protein FliE [K02408]
fliF (EH206_13450): flagellar basal body M-ring protein FliF [K02409]
fliG (EH206_13455): flagellar motor switch protein FliG [K02410]
fliH (EH206_13460): flagellar assembly protein FliH [K02411]
fliI (EH206_13465): flagellum-specific ATP synthase FliI [K02412; EC 7.4.2.8]
fliJ (EH206_13470): flagella biosynthesis chaperone FliJ [K02413]
EH206_13475: flagellar hook-length control protein FliK [K02414]
fliL (EH206_13480): flagellar basal body-associated protein FliL [K02415]
fliM (EH206_13485): flagellar motor switch protein FliM [K02416]
fliN (EH206_13490): flagellar motor switch protein FliN [K02417]
fliO (EH206_13495): flagellar biosynthetic protein FliO [K02418]
fliP (EH206_13500): flagellar biosynthetic protein FliP [K02419]
fliQ (EH206_13505): flagellar biosynthetic protein FliQ [K02420]
fliR (EH206_13510): flagellar type III secretion system protein FliR [K02421]
EH206_19655: hypothetical protein [K03516]
EH206_13585: flagellar protein FlhE [K03516]
flhA (EH206_13590): flagellar biosynthesis protein FlhA [K02400]
flhB (EH206_13595): flagellar type III secretion system protein FlhB [K02401]
flgA (EH206_13570): flagellar basal body P-ring formation protein FlgA [K02386]
flgB (EH206_13565): flagellar basal body rod protein FlgB [K02387]
flgC (EH206_13560): flagellar basal body rod protein FlgC [K02388]
flgD (EH206_13555): flagellar hook assembly protein FlgD [K02389]
EH206_13550: flagellar hook protein FlgE [K02390]
EH206_13545: flagellar basal body rod protein FlgF [K02391]
flgG (EH206_13540): flagellar basal-body rod protein FlgG [K02392]
flgH (EH206_13535): flagellar basal body L-ring protein FlgH [K02393]
flgI (EH206_13530): flagellar basal body P-ring protein FlgI [K02394]
flgJ (EH206_13525): flagellar assembly peptidoglycan hydrolase FlgJ [K02395]
flgK (EH206_13520): flagellar hook-associated protein FlgK [K02396]
flgL (EH206_13515): flagellar hook-filament junction protein FlgL [K02397]
EH206_18815: hypothetical protein [K02406]
EH206_13425: flagellin FliC [K02406]
fliD (EH206_13430): flagellar filament capping protein FliD [K02407]
fliS (EH206_13435): flagella export chaperone FliS [K02422]
fliT (EH206_13440): flagella biosynthesis regulatory protein FliT [K02423]
motA (EH206_13645): flagellar motor stator protein MotA [K02556]
motB (EH206_13640): motility protein MotB [K02557]
flgM (EH206_13575): anti-sigma-28 factor FlgM [K02398]
EH206_13580: flagellar biosynthesis protein FlgN [K02399]
EH206_21065: amino acid ABC transporter substrate-binding protein [K02424]
fliZ (EH206_13400): flagellar regulatory protein FliZ [K02425]
rpoD (EH206_18970): RNA polymerase sigma factor RpoD [K03086]
flhD (EH206_13655): flagellar transcriptional regulator FlhD [K02403]
flhC (EH206_13650): flagellar transcriptional regulator FlhC [K02402]
EH206_20875: RNA polymerase factor sigma-54 [K03092]
EH206_13405: RNA polymerase sigma factor FliA [K02405]

## Related pathways
Bacterial chemotaxis; Bacterial secretion system
